AGORA2 Klebsiella oxytoca ERR2221348: Phenylalanine metabolism
Organism: Klebsiella oxytoca ERR2221348
23 reactions and 30 genes.
Reactions are grouped by the subsystem they have in other AGORA2 strains.

- 3-hydroxycinnamic acid + H+ + NADH + O2 -> 2,3-dihydroxicinnamic acid + H2O + NAD+ in the cytoplasm. 3-hydroxycinnamate hydroxylase (EC 1.14.13.-), encoded by ERR2221348.contigs.RAST.CDS.3869. MetaNetX MNXR156.
- 3-(3-hydroxy-phenyl)propionate + H+ + NADH + O2 -> 3-(2,3-Dihydroxyphenyl)propanoate + H2O + NAD+ in the cytoplasm. 3-(3-hydroxy-phenyl)propionate hydroxylase (EC 1.14.13.-), encoded by ERR2221348.contigs.RAST.CDS.3869. MetaNetX MNXR162.
- D-Erythrose 4-phosphate + H2O + Phosphoenolpyruvate -> 2-Dehydro-3-deoxy-D-arabino-heptonate 7-phosphate + phosphate in the cytoplasm. 3-deoxy-D-arabino-heptulosonate 7-phosphate synthetase (EC 4.1.2.15), encoded by unknown gene and ERR2221348.contigs.RAST.CDS.3544 and (ERR2221348.contigs.RAST.CDS.2808 or ERR2221348.contigs.RAST.CDS.3118 or ERR2221348.contigs.RAST.CDS.3837). MetaNetX MNXR1486.
- 2-Dehydro-3-deoxy-D-arabino-heptonate 7-phosphate -> 3-Dehydroquinate + phosphate in the cytoplasm. 3-dehydroquinate synthase (EC 4.2.3.4), encoded by ERR2221348.contigs.RAST.CDS.1645. MetaNetX MNXR1594.
- 3-Dehydroquinate -> 3-Dehydroshikimate + H2O in the cytoplasm. 3-dehydroquinate dehydratase, irreversible (EC 4.2.1.10), encoded by ERR2221348.contigs.RAST.CDS.3390. MetaNetX MNXR55233.
- 3-Dehydroshikimate + H+ + NADPH <-> NADP+ + Shikimate in the cytoplasm. shikimate dehydrogenase (EC 1.1.1.25), encoded by ERR2221348.contigs.RAST.CDS.3863 or ERR2221348.contigs.RAST.CDS.652 or ERR2221348.contigs.RAST.CDS.4966 or ERR2221348.contigs.RAST.CDS.3388 or ERR2221348.contigs.RAST.CDS.2989. MetaNetX MNXR55917.
- ATP + Shikimate -> ADP + H+ + Shikimate 5-phosphate in the cytoplasm. shikimate kinase (EC 2.7.1.71), encoded by ERR2221348.contigs.RAST.CDS.1644 or ERR2221348.contigs.RAST.CDS.5046. MetaNetX MNXR4842.
- Phosphoenolpyruvate + Shikimate 5-phosphate <-> 5-O-(1-Carboxyvinyl)-3-phosphoshikimate + phosphate in the cytoplasm. 3-phosphoshikimate 1-carboxyvinyltransferase (EC 2.5.1.19), encoded by ERR2221348.contigs.RAST.CDS.1347. MetaNetX MNXR4464.
- 5-O-(1-Carboxyvinyl)-3-phosphoshikimate -> chorismate + phosphate in the cytoplasm. chorismate synthase (EC 4.2.3.5), encoded by ERR2221348.contigs.RAST.CDS.5265. MetaNetX MNXR1160.
- H2O + 2-Hydroxy-6-oxonona-2,4-diene-1,9-dioate -> H+ + 2-Oxopent-4-enoate + Succinate in the cytoplasm. 2-hydroxy-6-ketonona-2,4-dienedioic acid hydrolase (EC 3.7.1.-), encoded by ERR2221348.contigs.RAST.CDS.3871. MetaNetX MNXR71753.
- H2O + 2-Oxopent-4-enoate -> 4-Hydroxy-2-oxopentanoate in the cytoplasm. 2-oxopent-4-enoate hydratase (EC 4.2.1.80), encoded by ERR2221348.contigs.RAST.CDS.3872. MetaNetX MNXR69594.
- 4-Hydroxy-2-oxopentanoate -> Acetaldehyde + Pyruvate in the cytoplasm. 4-hydroxy-2-oxopentanoate aldolase (EC 4.1.3.39), encoded by ERR2221348.contigs.RAST.CDS.3874. MetaNetX MNXR2997.
- H2O + 2-hydroxy-6-ketononatrienedioate -> Fumarate + H+ + 2-Oxopent-4-enoate in the cytoplasm. 2-hydroxy-6-ketononotrienedioate hydrolase (EC 3.7.1.14), encoded by ERR2221348.contigs.RAST.CDS.3871. MetaNetX MNXR79300.
- L-Arogenate + Oxaloacetate <-> L-aspartate + Prephenate in the cytoplasm. L-arogenate:2-oxoglutarate aminotransferase (EC 2.6.1.57), encoded by ERR2221348.contigs.RAST.CDS.3038. MetaNetX MNXR8691.
- H+ + Prephenate -> CO2 + H2O + keto-phenylpyruvate in the cytoplasm. prephenate dehydratase (EC 4.2.1.51), encoded by ERR2221348.contigs.RAST.CDS.3115 or ERR2221348.contigs.RAST.CDS.3202. MetaNetX MNXR4404.
- 2-Oxoglutarate + L-phenylalanine <-> L-glutamate + keto-phenylpyruvate in the cytoplasm. Phenylalanine Transaminase (EC 2.6.1.1, 2.6.1.42, 2.6.1.5, 2.6.1.57, 2.6.1.58, 2.6.1.9), encoded by ERR2221348.contigs.RAST.CDS.3038 or (unknown gene and ERR2221348.contigs.RAST.CDS.2004). Rhea 25155; KEGG R00694; MetaNetX MNXR102631.
- O2 + keto-phenylpyruvate -> 2-Hydroxyphenylacetate + CO2 in the cytoplasm. Phenylpyruvate:Oxygen Oxidoreductase (Hydroxylating, Decarboxylating) (EC 1.13.11.27), encoded by ERR2221348.contigs.RAST.CDS.3861 or ERR2221348.contigs.RAST.CDS.3862 or ERR2221348.contigs.RAST.CDS.3392. Rhea 31110; KEGG R01372; MetaNetX MNXR103126.
- H+ + Melilotate + NADH + O2 -> 3-(2,3-Dihydroxyphenyl)propanoate + H2O + NAD+ in the cytoplasm. Melilotate 3-monooxygenase (EC 1.14.13.4), encoded by ERR2221348.contigs.RAST.CDS.3869. MetaNetX MNXR7422.
- Pyrroloquinoline-quinone + Quinate -> 3-Dehydroquinate + Reduced pyrroloquinoline-quinone in the cytoplasm. Quinate:pyrroloquinoline-quinone 5-oxidoreductase (EC 1.1.99.25), encoded by ERR2221348.contigs.RAST.CDS.3929 or ERR2221348.contigs.RAST.CDS.4535. MetaNetX MNXR84091.
- H2O + NAD+ + phenylacetaldehyde -> 2 H+ + NADH + phenylacetate in the cytoplasm. Phenylacetaldehyde:NAD+ Oxidoreductase Phenylalanine Metabolism Styrene Degradation (EC 1.2.1.5), encoded by ERR2221348.contigs.RAST.CDS.4597. MetaNetX MNXR652.
- ATP + CoA + phenylacetate -> AMP + phenylacetyl-CoA(4-) + Diphosphate in the cytoplasm. Phenylacetate Coenzyme A Ligase (EC 6.2.1.30), encoded by ERR2221348.contigs.RAST.CDS.4565. Rhea 20959; KEGG R02539; MetaNetX MNXR102315.
- H2O + O2 + phenylacetyl-CoA(4-) -> cis-dihydrodiol derivative of phenylacetyl-CoA in the cytoplasm. predicted multicomponent oxygenase/reductase subunit for phenylacetic acid degradation (EC 1.14.13.149), no gene assigned.
- CoA + cis-dihydrodiol derivative of phenylacetyl-CoA + H2O -> Acetyl-CoA + 3-hydroxyadipyl-CoA in the cytoplasm. Beta-ketoadipyl-CoA thiolase (EC 2.3.1.16), no gene assigned.

Genes: ERR2221348.contigs.RAST.CDS.3869, ERR2221348.contigs.RAST.CDS.5265, ERR2221348.contigs.RAST.CDS.3544, ERR2221348.contigs.RAST.CDS.2808, ERR2221348.contigs.RAST.CDS.3118, ERR2221348.contigs.RAST.CDS.3837, ERR2221348.contigs.RAST.CDS.1645, ERR2221348.contigs.RAST.CDS.3390, ERR2221348.contigs.RAST.CDS.3871, ERR2221348.contigs.RAST.CDS.3874, ERR2221348.contigs.RAST.CDS.3038, ERR2221348.contigs.RAST.CDS.3872, ERR2221348.contigs.RAST.CDS.4565, ERR2221348.contigs.RAST.CDS.2004, ERR2221348.contigs.RAST.CDS.3115, ERR2221348.contigs.RAST.CDS.3202, ERR2221348.contigs.RAST.CDS.3861, ERR2221348.contigs.RAST.CDS.3862, ERR2221348.contigs.RAST.CDS.3392, ERR2221348.contigs.RAST.CDS.1347, ERR2221348.contigs.RAST.CDS.3929, ERR2221348.contigs.RAST.CDS.4535, ERR2221348.contigs.RAST.CDS.3863, ERR2221348.contigs.RAST.CDS.652, ERR2221348.contigs.RAST.CDS.4966, ERR2221348.contigs.RAST.CDS.3388, ERR2221348.contigs.RAST.CDS.2989, ERR2221348.contigs.RAST.CDS.1644, ERR2221348.contigs.RAST.CDS.5046, ERR2221348.contigs.RAST.CDS.4597